Propanoate metabolism - Thermococcus profundus
KEGG pathway tprf00640
Organism: Thermococcus profundus (Prokaryotes > Archaea > Methanobacteriota > Thermococcus)
Projected from a reference pathway through KEGG orthologs, so not all of it need apply to this organism.
Class: Metabolism > Carbohydrate metabolism

## Propanoyl-CoA metabolism, propanoyl-CoA => succinyl-CoA (module M00741, partly present)
Step 1: Propanoyl-CoA => (S)-Methylmalonyl-CoA. Reaction R01859. No gene is listed for this step.
Step 2: (S)-Methylmalonyl-CoA <=> (R)-Methylmalonyl-CoA. (R)-Methylmalonyl-CoA <=> (S)-Methylmalonyl-CoA (R02765, EC 5.1.99.1). Catalysed by methylmalonyl-CoA/ethylmalonyl-CoA epimerase: A3L09_02940.
Step 3: (R)-Methylmalonyl-CoA <=> Succinyl-CoA (R00833, EC 5.4.99.2). Catalysed by methylmalonyl-CoA mutase, N-terminal domain: A3L09_07475; methylmalonyl-CoA mutase, C-terminal domain: A3L09_02930.

## Further reactions
- Propanoate <=> Propanoyl-CoA. ATP + Propanoate + CoA <=> ADP + Orthophosphate + Propanoyl-CoA (R00920, EC 6.2.1.13). Catalysed by acetate---CoA ligase (ADP-forming) subunit alpha: A3L09_04230, A3L09_10070, A3L09_01635, A3L09_08445; acetate---CoA ligase (ADP-forming) subunit beta: A3L09_07150, A3L09_08450.
- Propanoyl-CoA => 2-Oxobutanoate. 2 Oxidized ferredoxin + 2-Oxobutanoate + CoA <=> 2 Reduced ferredoxin + Propanoyl-CoA + CO2 + 2 H+ (R01199, EC 1.2.7.1). Catalysed by pyruvate ferredoxin oxidoreductase alpha subunit: porA (A3L09_01330); pyruvate ferredoxin oxidoreductase beta subunit: A3L09_01335; pyruvate ferredoxin oxidoreductase delta subunit: porD (A3L09_01325); 2-oxoisovalerate/pyruvate ferredoxin oxidoreductase gamma subunit: A3L09_01305.
- beta-Alanine <=> 3-Oxopropanoate. beta-Alanine + 2-Oxoglutarate <=> 3-Oxopropanoate + L-Glutamate (R00908, EC 2.6.1.19). Catalysed by 4-aminobutyrate aminotransferase: A3L09_01030, A3L09_07790.
